Protein modification > phosphorylation > protein kinase (NEK)
Capsicum annuum, MapMan bin assignment (PLAZA 5.0)

Identifier: 18.4.14
Parent bin: Protein modification > phosphorylation

Genes assigned to this bin (7):
CAN.G115.7, CAN.G222.95, CAN.G433.13, CAN.G134.112, CAN.G689.11, CAN.G226.25, CAN.G1556.2
